EMBL GEMs Robiginitalea biformata HTCC2501: Inorganic Ion Transport and Metabolism
Organism: Robiginitalea biformata HTCC2501
35 reactions and 15 genes.
The model file names no subsystems; reactions are grouped by the subsystem or pathway that their identifiers have in BiGG, VMH, KEGG or MetaCyc, so a group may be only a fragment of its pathway.

reaction | equation | compartment | EC | gene rule | PMID
ASR: Arsenate reductase | Arsenate + 2 Reduced glutathione => Arsenite + Oxidized glutathione + H2O | cytosol | 1.20.4.1 | WP_015755082.1 | -
CAt6pp: Calcium / sodium antiporter (1:1) | Calcium [cytosol] + Sodium [periplasm] <=> Sodium [cytosol] + Calcium [periplasm] | several | - | WP_015754175.1 | -
CLt3_2pp: Chloride transport out via proton antiport (2:1) (periplasm) | H+ [cytosol] + 2 Chloride [periplasm] => 2 Chloride [cytosol] + H+ [periplasm] | several | - | WP_015753107.1 | -
CPGNR3: Coprogen(Fe(III)) reductase | 2 Coprogen + Reduced riboflavin => 2 Coprogen unloaded (no Fe(III)) + 2 Fe2+ + 2 H+ + Riboflavin | cytosol | - | - | -
CPGNUtpp: Coprogen unloaded secretion | Coprogen unloaded (no Fe(III)) [cytosol] + H+ [periplasm] => H+ [cytosol] + Coprogen unloaded (no Fe(III)) [periplasm] | several | - | - | -
CPGNUtex: Coprogen unloaded secretion (extracellular) | Coprogen unloaded (no Fe(III)) [periplasm] + H+ [periplasm] => H+ [cytosol] + Coprogen unloaded (no Fe(III)) [extracellular space] | several | - | - | -
CU1Opp: Cuprous Oxidase (Cu+1) | 4 Cu+ + 4 H+ + O2 => 4 Cu2+ + 2 H2O | periplasm | 1.16.3 | WP_015752933.1 | -
CU2tpp: Copper transport in via permease (no H+) | Cu2+ [periplasm] => Cu2+ [cytosol] | several | - | WP_015753095.1 | -
CU2abcpp: Copper (Cu+2) ABC transporter (periplasm) | ATP [cytosol] + Cu2+ [cytosol] + H2O [cytosol] => ADP [cytosol] + H+ [cytosol] + Phosphate [cytosol] + Cu2+ [periplasm] | several | 3.6.3.4 | WP_015755357.1 | -
FE2abcpp: Iron (II) transport via ABC system (periplasm) | ATP [cytosol] + H2O [cytosol] + Fe2+ [periplasm] => ADP [cytosol] + Fe2+ [cytosol] + H+ [cytosol] + Phosphate [cytosol] | several | - | WP_015753089.1 or WP_015753933.1 | -
FE2tpp: Iron (+2) transport in via permease (no H+) | Fe2+ [periplasm] => Fe2+ [cytosol] | several | - | WP_015753095.1 | -
FEENTERabcpp: Fe-enterobactin transport via ABC system (periplasm) | ATP [cytosol] + H2O [cytosol] + Fe-enterobactin [periplasm] => ADP [cytosol] + Fe-enterobactin [cytosol] + H+ [cytosol] + Phosphate [cytosol] | several | 3.6.3.34 | - | -
FEENTERR3: Fe-enterobactin reduction (Fe(III)-unloading) | 2 Fe-enterobactin + Reduced riboflavin => 2 Enterochelin + 2 Fe2+ + 2 H+ + Riboflavin | cytosol | - | - | -
FEENTERtex: Enterochelin transport (secretion periplasm) | Enterochelin [periplasm] + H+ [periplasm] => H+ [cytosol] + Enterochelin [extracellular space] | several | - | - | -
FEROpp: Ferroxidase | 4 Fe2+ + 4 H+ + O2 => 4 Fe3+ + 2 H2O | periplasm | 1.16.3.1 | WP_015752933.1 | -
MG2t3_2pp: Magnesium (Mg+2) transport in/out via proton antiport (periplasm) | 2 H+ [cytosol] + Magnesium [periplasm] <=> Magnesium [cytosol] + 2 H+ [periplasm] | several | - | - | -
NAt3pp: Sodium transport out via proton antiport (cytoplasm to periplasm) | Sodium [cytosol] + H+ [periplasm] => H+ [cytosol] + Sodium [periplasm] | several | - | WP_015753383.1 or WP_015754915.1 or WP_015755366.1 | -
NH4tpp: Ammonia reversible transport (periplasm) | Ammonium [periplasm] <=> Ammonium [cytosol] | several | - | none (spontaneous) | -
NI2t3pp: Nickle (Ni+2) transport out via proton antiport (periplasm) | Nickel [cytosol] + H+ [periplasm] => H+ [cytosol] + Nickel [periplasm] | several | - | WP_041327125.1 | -
O2tpp: O2 transport via diffusion (periplasm) | O2 [periplasm] <=> O2 [cytosol] | several | - | none (spontaneous) | -
SALCHS4FEabcpp: Salmochelin S4 Fe III transport via ABC system periplasm | ATP [cytosol] + H2O [cytosol] + Salmochelin-S4-Fe-III [periplasm] => ADP [cytosol] + H+ [cytosol] + Phosphate [cytosol] + Salmochelin-S4-Fe-III [cytosol] | several | - | - | -
SALCHS4FER3: Salmochelin S4 Fe III reduction Fe III unloading | Reduced riboflavin + 2 Salmochelin-S4-Fe-III => 2 Fe2+ + 2 H+ + Riboflavin + 2 Salmochelin-S4 | cytosol | - | - | -
SALCHS4tex: Salmochelin S4 transport secretion periplasm | H+ [periplasm] + Salmochelin-S4 [periplasm] => H+ [cytosol] + Salmochelin-S4 [extracellular space] | several | - | - | -
SO4t2pp: Sulfate transport in via proton symport (periplasm to cytoplasm) | H+ [periplasm] + Sulfate [periplasm] => H+ [cytosol] + Sulfate [cytosol] | several | - | - | -
CD2t3pp: Cadmium (Cd+2) transport out via proton antiport (periplasm) | Cadmium [cytosol] + H+ [periplasm] => H+ [cytosol] + Cadmium [periplasm] | several | - | WP_041327125.1 | -
CD2tpp: Cadmium (+2) transport in via permease (no H+) | Cadmium [periplasm] => Cadmium [cytosol] | several | - | WP_015753095.1 | -
COBALT2t3pp: Cobalt (Co+2) transport out via proton antiport (periplasm) | Co2+ [cytosol] + H+ [periplasm] => H+ [cytosol] + Co2+ [periplasm] | several | - | WP_041327125.1 | -
COBALT2tpp: Cobalt transport in via permease (no H+) | Co2+ [periplasm] => Co2+ [cytosol] | several | - | WP_015753095.1 | -
Kt2pp: Potassium transport in via proton symport (periplasm) | H+ [periplasm] + Potassium [periplasm] => H+ [cytosol] + Potassium [cytosol] | several | - | WP_015755625.1 or WP_015755731.1 | -
Kt3pp: Potassium transport out via proton antiport (periplasm) | Potassium [cytosol] + H+ [periplasm] => H+ [cytosol] + Potassium [periplasm] | several | - | WP_015754915.1 | -
MN2t3pp: Manganese (Mn+2) transport out via proton antiport (periplasm) | Mn2+ [cytosol] + H+ [periplasm] => H+ [cytosol] + Mn2+ [periplasm] | several | - | WP_041327125.1 | -
MN2tpp: Manganese transport in via permease (no H+) | Mn2+ [periplasm] => Mn2+ [cytosol] | several | - | WP_015753095.1 | -
ZN2abcpp: Zinc (Zn+2) ABC transporter, efflux (periplasm) | ATP [cytosol] + H2O [cytosol] + Zinc [cytosol] => ADP [cytosol] + H+ [cytosol] + Phosphate [cytosol] + Zinc [periplasm] | several | 3.6.3.5 | WP_015752966.1 | -
ZN2tpp: Zinc transport in via permease (no H+) | Zinc [periplasm] => Zinc [cytosol] | several | - | WP_015753095.1 | -
ZN2t3pp: Zinc (Zn+2) transport out via proton antiport (periplasm) | Zinc [cytosol] + H+ [periplasm] => H+ [cytosol] + Zinc [periplasm] | several | - | WP_041327125.1 | -

Genes: WP_015755082.1, WP_015754175.1, WP_041327125.1, WP_015753095.1, WP_015753107.1, WP_015752933.1, WP_015755357.1, WP_015753089.1, WP_015753933.1, WP_015755625.1, WP_015755731.1, WP_015754915.1, WP_015753383.1, WP_015755366.1, WP_015752966.1